Organism: Chryseobacterium polytrichastri. Proteins placed by automatic annotation (unreviewed entries).

Sub-pathway: adenosylcobalamin from cob(II)yrinate a,c-diamide
Step 2 of 7: corrinoid adenosyltransferase (EC 2.5.1.17). Genes: SAMN05444267_10143 (A0A1M6YSZ4)
  2 cob(II)yrinate a,c diamide + reduced [electron-transfer flavoprotein] + 2 ATP = 2 adenosylcob(III)yrinate a,c-diamide + 2 triphosphate + oxidized [electron-transfer flavoprotein] + 3 H(+) [RHEA:11528]
  2 cob(II)alamin + reduced [electron-transfer flavoprotein] + 2 ATP = 2 adenosylcob(III)alamin + 2 triphosphate + oxidized [electron-transfer flavoprotein] + 3 H(+) [RHEA:28671]
Step 7 of 7: adenosylcobinamide-GDP ribazoletransferase (EC 2.7.8.26). Genes: cobS (SAMN05444267_10262, A0A1M7DUK8)
  alpha-ribazole + adenosylcob(III)inamide-GDP = adenosylcob(III)alamin + GMP + H(+) [RHEA:16049]
  alpha-ribazole 5'-phosphate + adenosylcob(III)inamide-GDP = adenosylcob(III)alamin 5'-phosphate + GMP + H(+) [RHEA:23560]

Pathway: adenosylcobalamin biosynthesis (cofactor biosynthesis) in Chryseobacterium polytrichastri.
